Pathway: Taurine and hypotaurine metabolism - Athalia rosae (coleseed sawfly)
KEGG pathway aroa00430
Organism: Athalia rosae (coleseed sawfly) (Eukaryotes > Animals > Insects > Hymenoptera)
Projected from a reference pathway through KEGG orthologs, so not all of it need apply to this organism.
Class: Metabolism > Metabolism of other amino acids

[Reactions]
L-Cysteine => 3-Sulfino-L-alanine. L-Cysteine + Oxygen <=> 3-Sulfino-L-alanine (R00893, EC 1.13.11.20). Catalysed by cysteine dioxygenase: 105692863.
L-Cysteate => Taurine. L-Cysteate <=> Taurine + CO2 (R01682, EC 4.1.1.15, 4.1.1.29). Catalysed by glutamate decarboxylase: Gad1 (105683801); sulfinoalanine decarboxylase / aspartate 1-decarboxylase: 105684159, black (105688395), 105689302.
Taurine => 5-L-Glutamyl-taurine. (5-L-Glutamyl)-peptide + Taurine <=> Peptide + 5-L-Glutamyl-taurine (R01687, EC 2.3.2.2). Catalysed by gamma-glutamyltranspeptidase / glutathione hydrolase / leukotriene-C4 hydrolase: 105683107, 105687710.
3-Sulfino-L-alanine => Hypotaurine. 3-Sulfino-L-alanine <=> Hypotaurine + CO2 (R02466, EC 4.1.1.15, 4.1.1.29). Catalysed by glutamate decarboxylase: Gad1; sulfinoalanine decarboxylase / aspartate 1-decarboxylase: 105684159, black, 105689302.
Cysteamine => Hypotaurine. Cysteamine + Oxygen <=> Hypotaurine (R02467, EC 1.13.11.19). Catalysed by cysteamine dioxygenase: 105688498.
